Target: NDNF
Organism: Homo sapiens
Evidence: text mining, prediction, high-throughput screens or automatic expansion of pathway diagrams; not curated as such by hand
Identifier: Q8TB73
Protein name: Protein NDNF

Text-mined or predicted regulation:
1. Transcription factors without a cited paper, each regulates transcription of NDNF: CTCF, FOXA1, ZNF263 [PAZAR, DoRothEA confidence D]